# Sde2
Organism: Rattus norvegicus (translated from human by orthology)
Identifier: A0A0G2KA69

Regulation collected from pathway and interaction resources:
1. A6J4J4 acts on Sde2 [SPIKE; PMID 17525332]
2. Dtl inhibits Sde2 [SIGNOR; PMID 27906959]
3. Foxp3 regulates transcription of Sde2 [HTRIdb; PMID 20554955]